Organism: Caballeronia telluris. Proteins placed by automatic annotation (unreviewed entries).

Member: ethanolamine ammonia-lyase (EC 4.3.1.7). Genes: eutB (AWB66_00595, A0A158F4L2), eutC (AWB66_00594, A0A158F6Z8)
  ethanolamine = acetaldehyde + NH4(+) [RHEA:15313]

Pathway: ethanolamine degradation (amine and polyamine degradation) in Caballeronia telluris.
